long QT syndrome 10
Mus musculus, Rat Genome Database disease ontology annotations

A long QT syndrome that has material basis in dominant inheritance of mutation in the SCN4B gene on chromosome 11q23.3.

Identifier: DOID:0110651
Synonyms: LQT10; SCN4B-RELATED CONDITION
Parent terms: is a autosomal dominant disease; is a long QT syndrome
Child terms with annotated genes: Familial Atrial Fibrillation 17 (1)
Evidence codes: ISO sequence orthology

Genes annotated directly (1):
- Scn4b (sodium channel, type IV, beta): ISO from CTD; ISO from OMIM; ISO from ClinVar PMID:16199547
